Membrane bioenergetics in Streptacidiphilus albus JL83
Subsystem of EMBL GEMs Streptacidiphilus albus JL83, a genome-scale metabolic model of Streptacidiphilus albus JL83. It holds 3 reactions and 3 genes.
The model file names no subsystems; reactions are grouped by the subsystem or pathway that their identifiers have in BiGG, VMH, KEGG or MetaCyc, so a group may be only a fragment of its pathway.

1. FMN reductase  NADPH dependent
   FMN + H+ + NADPH -> NADP+ + Flavin mononucleotide reduced  (cytosol)

2. Menaquinol oxidase  71 protons
   2 H+ [cytosol] + 0.5 O2 [cytosol] + Menaquinol 7 [cytosol] -> H2O [cytosol] + 2 H+ [extracellular space] + Menaquinone 7 [cytosol]
   Genes: WP_034089424.1 and WP_034089425.1

3. NADH dehydrogenase  Menaquinone 7  no proton
   H+ + NADH + Menaquinone 7 -> NAD+ + Menaquinol 7  (cytosol)
   Genes: WP_034088782.1